# Lipopolysaccharide biosynthesis - Leptotrichia shahii
KEGG pathway lsz00540
Organism: Leptotrichia shahii (Prokaryotes > Bacteria > Fusobacteriota > Leptotrichia)
Projected from a reference pathway through KEGG orthologs, so not all of it need apply to this organism.
Class: Metabolism > Glycan biosynthesis and metabolism

KDO2-lipid A biosynthesis, Raetz pathway, LpxL-LpxM type (module M00060, partly present):
(1) UDP-N-acetyl-alpha-D-glucosamine => UDP-3-O-(3-hydroxytetradecanoyl)-N-acetylglucosamine. (3R)-3-Hydroxytetradecanoyl-[acyl-carrier protein] + UDP-N-acetyl-alpha-D-glucosamine <=> Acyl-carrier protein + UDP-3-O-(3-hydroxytetradecanoyl)-N-acetylglucosamine (R04567, EC 2.3.1.129). Catalysed by UDP-N-acetylglucosamine acyltransferase: JCM16776_0894.
(2) UDP-3-O-(3-hydroxytetradecanoyl)-N-acetylglucosamine => UDP-3-O-(3-hydroxytetradecanoyl)-D-glucosamine. UDP-3-O-(3-hydroxytetradecanoyl)-N-acetylglucosamine + H2O <=> UDP-3-O-(3-hydroxytetradecanoyl)-D-glucosamine + Acetate (R04587, EC 3.5.1.108). Catalysed by UDP-3-O-[3-hydroxymyristoyl] N-acetylglucosamine deacetylase: lpxC (JCM16776_0892).
(3) UDP-3-O-(3-hydroxytetradecanoyl)-D-glucosamine => UDP-2,3-bis(3-hydroxytetradecanoyl)glucosamine. UDP-3-O-(3-hydroxytetradecanoyl)-D-glucosamine + (3R)-3-Hydroxytetradecanoyl-[acyl-carrier protein] <=> UDP-2,3-bis(3-hydroxytetradecanoyl)glucosamine + Acyl-carrier protein (R04550, EC 2.3.1.191). Catalysed by UDP-3-O-[3-hydroxymyristoyl] glucosamine N-acyltransferase: JCM16776_0226.
(4) UDP-2,3-bis(3-hydroxytetradecanoyl)glucosamine => Lipid X. UDP-2,3-bis(3-hydroxytetradecanoyl)glucosamine + H2O <=> UMP + Lipid X (R04549, EC 3.6.1.54). Catalysed by UDP-2,3-diacylglucosamine hydrolase: JCM16776_0895.
(5) UDP-2,3-bis(3-hydroxytetradecanoyl)glucosamine + Lipid X => Lipid A disaccharide. UDP-2,3-bis(3-hydroxytetradecanoyl)glucosamine + Lipid X <=> UDP + Lipid A disaccharide (R04606, EC 2.4.1.182). Catalysed by lipid-A-disaccharide synthase: JCM16776_0896.
(6) Lipid A disaccharide => 2,3,2'3'-Tetrakis(3-hydroxytetradecanoyl)-D-glucosaminyl-1,6-beta-D-glucosamine 1,4'-bisphosphate. ATP + Lipid A disaccharide <=> ADP + 2,3,2'3'-Tetrakis(3-hydroxytetradecanoyl)-D-glucosaminyl-1,6-beta-D-glucosamine 1,4'-bisphosphate (R04657, EC 2.7.1.130). Catalysed by tetraacyldisaccharide 4'-kinase: JCM16776_1749.
(7) 2,3,2'3'-Tetrakis(3-hydroxytetradecanoyl)-D-glucosaminyl-1,6-beta-D-glucosamine 1,4'-bisphosphate => 3-Deoxy-D-manno-octulosonyl-lipid IV(A). 2,3,2'3'-Tetrakis(3-hydroxytetradecanoyl)-D-glucosaminyl-1,6-beta-D-glucosamine 1,4'-bisphosphate + CMP-3-deoxy-D-manno-octulosonate <=> 3-Deoxy-D-manno-octulosonyl-lipid IV(A) + CMP (R04658, EC 2.4.99.12). Catalysed by 3-deoxy-D-manno-octulosonic-acid transferase: JCM16776_0666.
(8) 3-Deoxy-D-manno-octulosonyl-lipid IV(A) => KDO2-lipid IVA. 3-Deoxy-D-manno-octulosonyl-lipid IV(A) + CMP-3-deoxy-D-manno-octulosonate <=> KDO2-lipid IVA + CMP (R05074, EC 2.4.99.13). Catalysed by 3-deoxy-D-manno-octulosonic-acid transferase: JCM16776_0666.
(9) KDO2-lipid IVA => Lauroyl-KDO2-lipid IV(A). Dodecanoyl-[acyl-carrier protein] + KDO2-lipid IVA <=> Lauroyl-KDO2-lipid IV(A) + Acyl-carrier protein (R05146, EC 2.3.1.241). Catalysed by Kdo2-lipid IVA lauroyltransferase/acyltransferase: JCM16776_0658.
(10) Lauroyl-KDO2-lipid IV(A) => KDO2-lipid A. Reaction R05075. No gene is listed for this step.

Further reactions:
- Octadecanoyl-[acyl-carrier protein] + H. pylori KDO2-lipid IVA <=> Stearoyl-KDO2-lipid IVA + Acyl-carrier protein (R12193, EC 2.3.1.-). Catalysed by Kdo2-lipid IVA lauroyltransferase/acyltransferase: JCM16776_0658.
- 3-Deoxy-D-manno-octulosonyl-lipid IV(A) + CMP-3-deoxy-D-manno-octulosonate <=> Di[3-deoxy-D-manno-octulosonyl]-lipid IV(A) + CMP (R06285, EC 2.4.99.13). Catalysed by 3-deoxy-D-manno-octulosonic-acid transferase: JCM16776_0666.

Other genes on the map:
- JCM16776_1998: glycosyl transferase family protein [K02843; EC 2.4.99.24]
